(S)-allantoin degradation in Anopheles dirus

Class: Nitrogen metabolism. Proteins placed by automatic annotation (unreviewed entries).

Sub-pathway: allantoate from (S)-allantoin
Step 1 of 1: allantoinase (EC 3.5.2.5). Genes: ADIR001069 (A0A182N0B4)
  (S)-allantoin + H2O = allantoate + H(+) [RHEA:17029]
